# Folate biosynthesis - Mycolicibacter terrae
KEGG pathway mter00790
Organism: Mycolicibacter terrae (Prokaryotes > Bacteria > Actinomycetota > Mycolicibacter)
The steps and any description are KEGG's general ones. This genome's genes are matched to them by orthology.
Class: Metabolism > Metabolism of cofactors and vitamins

Tetrahydrofolate biosynthesis, GTP => THF (module M00126, partly present):
Step 1: GTP => Formamidopyrimidine nucleoside triphosphate. GTP + H2O <=> Formamidopyrimidine nucleoside triphosphate (R00428, EC 3.5.4.16). Catalysed by GTP cyclohydrolase IA: folE_1 (4434518_02410), folE_2 (4434518_03772).
Step 2: Formamidopyrimidine nucleoside triphosphate => 2,5-Diaminopyrimidine nucleoside triphosphate. Formamidopyrimidine nucleoside triphosphate + H2O <=> 2,5-Diaminopyrimidine nucleoside triphosphate + Formate (R05046, EC 3.5.4.16). Catalysed by GTP cyclohydrolase IA: folE_1, folE_2.
Step 3: 2,5-Diaminopyrimidine nucleoside triphosphate <=> 2,5-Diamino-6-(5'-triphosphoryl-3',4'-trihydroxy-2'-oxopentyl)-amino-4-oxopyrimidine (R05048, EC 3.5.4.16). Catalysed by GTP cyclohydrolase IA: folE_1, folE_2.
Step 4: 2,5-Diamino-6-(5'-triphosphoryl-3',4'-trihydroxy-2'-oxopentyl)-amino-4-oxopyrimidine => 7,8-Dihydroneopterin 3'-triphosphate. 7,8-Dihydroneopterin 3'-triphosphate + H2O <=> 2,5-Diamino-6-(5'-triphosphoryl-3',4'-trihydroxy-2'-oxopentyl)-amino-4-oxopyrimidine (R04639, EC 3.5.4.16). Catalysed by GTP cyclohydrolase IA: folE_1, folE_2.
Step 5: 7,8-Dihydroneopterin 3'-triphosphate => Dihydroneopterin phosphate. Reaction R04638. No gene is listed for this step.
Step 6: Dihydroneopterin phosphate => 7,8-Dihydroneopterin. Reaction R04621. No gene is listed for this step.
Step 7: 7,8-Dihydroneopterin => 6-(Hydroxymethyl)-7,8-dihydropterin. 7,8-Dihydroneopterin <=> Glycolaldehyde + 6-(Hydroxymethyl)-7,8-dihydropterin (R03504, EC 4.1.2.25). Catalysed by 7,8-dihydroneopterin aldolase/epimerase/oxygenase: folB (4434518_03770).
Step 8: 6-(Hydroxymethyl)-7,8-dihydropterin => 6-Hydroxymethyl-7,8-dihydropterin diphosphate. ATP + 6-(Hydroxymethyl)-7,8-dihydropterin <=> AMP + 6-Hydroxymethyl-7,8-dihydropterin diphosphate (R03503, EC 2.7.6.3). Catalysed by 2-amino-4-hydroxy-6-hydroxymethyldihydropteridine diphosphokinase: folK (4434518_03769).
Step 9: From the product of step 7: 6-(Hydroxymethyl)-7,8-dihydropterin => Dihydropteroate. 6-(Hydroxymethyl)-7,8-dihydropterin + 4-Aminobenzoate <=> Dihydropteroate + H2O (R03066, EC 2.5.1.15). Catalysed by dihydropteroate synthase: folP1 (4434518_03771).
Step 10: From the product of step 8: 6-Hydroxymethyl-7,8-dihydropterin diphosphate => Dihydropteroate. 6-Hydroxymethyl-7,8-dihydropterin diphosphate + 4-Aminobenzoate <=> Diphosphate + Dihydropteroate (R03067, EC 2.5.1.15). Catalysed by dihydropteroate synthase: folP1.
Step 11: Dihydropteroate => Dihydrofolate. ATP + Dihydropteroate + L-Glutamate <=> ADP + Orthophosphate + Dihydrofolate (R02237, EC 6.3.2.12, 6.3.2.17). Catalysed by dihydrofolate synthase / folylpolyglutamate synthase: folC (4434518_01357).
Step 12: Dihydrofolate <=> Tetrahydrofolate. Tetrahydrofolate + NAD+ <=> Dihydrofolate + NADH + H+ (R00936, EC 1.5.1.3). Catalysed by dihydrofolate reductase: dfrA (4434518_02456). Alternatively: Tetrahydrofolate + NADP+ <=> Dihydrofolate + NADPH + H+ (R00939, EC 1.5.1.3). Catalysed by dihydrofolate reductase: dfrA.

Molybdenum cofactor biosynthesis, GTP => molybdenum cofactor (module M00880, partly present):
Step 1: GTP => (8S)-3',8-Cyclo-7,8-dihydroguanosine 5'-triphosphate. GTP + S-Adenosyl-L-methionine + Reduced acceptor <=> (8S)-3',8-Cyclo-7,8-dihydroguanosine 5'-triphosphate + 5'-Deoxyadenosine + L-Methionine + Acceptor (R09394, EC 4.1.99.22). Catalysed by GTP 3',8-cyclase: moaA (4434518_00755).
Step 2: (8S)-3',8-Cyclo-7,8-dihydroguanosine 5'-triphosphate => Precursor Z. (8S)-3',8-Cyclo-7,8-dihydroguanosine 5'-triphosphate + H2O <=> Precursor Z + Diphosphate (R11372, EC 4.6.1.17). Catalysed by cyclic pyranopterin monophosphate synthase: moaC2 (4434518_00750).
Step 3: Precursor Z => Molybdopterin. Precursor Z + 2 Thiocarboxy-[sulfur-carrier protein] <=> Molybdopterin + 2 Sulfur-carrier protein (R09395, EC 2.8.1.12). Catalysed by molybdopterin synthase catalytic subunit: moaE2 (4434518_00752).
Step 4: Molybdopterin => Adenylated molybdopterin. Reaction R09726. No gene is listed for this step.
Step 5: Adenylated molybdopterin => Molybdoenzyme molybdenum cofactor. Adenylated molybdopterin + Molybdate <=> Molybdoenzyme molybdenum cofactor + AMP + H2O (R09735, EC 2.10.1.1). Catalysed by molybdopterin molybdotransferase: moeA2 (4434518_00420), moeA1 (4434518_00912).

Further reactions:
- GTP => 2,5-Diamino-6-(5-phospho-D-ribosylamino)pyrimidin-4(3H)-one. GTP + 4 H2O <=> Formate + 2,5-Diamino-6-(5-phospho-D-ribosylamino)pyrimidin-4(3H)-one + 2 Orthophosphate (R00425, EC 3.5.4.25). Catalysed by 3,4-dihydroxy 2-butanone 4-phosphate synthase / GTP cyclohydrolase II: ribA (4434518_02203).
- 7,8-Dihydroneopterin => 7,8-Dihydroxanthopterin. 7,8-Dihydroneopterin + Oxygen <=> 7,8-Dihydroxanthopterin + Formate + Glycolaldehyde (R11037, EC 1.13.11.81). Catalysed by 7,8-dihydroneopterin aldolase/epimerase/oxygenase: folB.
- 7,8-Dihydroneopterin <=> 7,8-Dihydromonapterin (R11073, EC 5.1.99.8). Catalysed by 7,8-dihydroneopterin aldolase/epimerase/oxygenase: folB.
- Dihydrofolate <=> Folate. Dihydrofolate + NAD+ <=> Folate + NADH + H+ (R02235, EC 1.5.1.3). Catalysed by dihydrofolate reductase: dfrA.
- Folate => Tetrahydrofolate. Tetrahydrofolate + 2 NAD+ <=> Folate + 2 NADH + 2 H+ (R00937, EC 1.5.1.3). Catalysed by dihydrofolate reductase: dfrA.
- Tetrahydrofolate <=> THF-L-glutamate. ATP + Tetrahydrofolate + L-Glutamate <=> ADP + Orthophosphate + THF-L-glutamate (R00942, EC 6.3.2.17). Catalysed by dihydrofolate synthase / folylpolyglutamate synthase: folC.
- Folate => Tetrahydrofolate. Tetrahydrofolate + 2 NADP+ <=> Folate + 2 NADPH + 2 H+ (R00940, EC 1.5.1.3). Catalysed by dihydrofolate reductase: dfrA.
- Dihydrofolate <=> Folate. Dihydrofolate + NADP+ <=> Folate + NADPH + H+ (R02236, EC 1.5.1.3). Catalysed by dihydrofolate reductase: dfrA.
- 4a-Hydroxytetrahydrobiopterin => Dihydrobiopterin. 4a-Hydroxytetrahydrobiopterin <=> Dihydrobiopterin + H2O (R04734, EC 4.2.1.96). Catalysed by 4a-hydroxytetrahydrobiopterin dehydratase: 4434518_01097.
- 7,8-Dihydrobiopterin => Tetrahydrobiopterin. Tetrahydrobiopterin + NADP+ <=> 7,8-Dihydrobiopterin + NADPH + H+ (R11765, EC 1.5.1.3). Catalysed by dihydrofolate reductase: dfrA.
- Chorismate => 4-Amino-4-deoxychorismate. Chorismate + L-Glutamine <=> 4-Amino-4-deoxychorismate + L-Glutamate (R01716, EC 2.6.1.85). Catalysed by para-aminobenzoate synthetase component II: trpG (4434518_00015); para-aminobenzoate synthetase component I: pabD (4434518_00930).
- 4-Amino-4-deoxychorismate => 4-Aminobenzoate. 4-Amino-4-deoxychorismate <=> 4-Aminobenzoate + Pyruvate (R05553, EC 4.1.3.38). Catalysed by 4-amino-4-deoxychorismate lyase: pabC (4434518_03519).
- THF-polyglutamate <=> THF-polyglutamate. ATP + THF-polyglutamate(n) + L-Glutamate <=> ADP + Orthophosphate + THF-polyglutamate(n+1) (R04241, EC 6.3.2.17). Catalysed by dihydrofolate synthase / folylpolyglutamate synthase: folC.
